Organism: Arabidopsis thaliana

Inferred computationally, by protein orthology, from the curated rice pathway; names of forms and residue numbers follow that pathway's proteins.

Steps:

(1) sulfate+ATP->diphosphate+adenosine 5'-phosphosulfate
Equation: ATP + SO4(2-) -> APS + diphosphate
Compartment: plastid stroma
Catalyst: sulfate adenylyltransferase, sulfate adenylyltransferase (ATP) activity (EC 2.7.7.4)
Where:
  SO4(2-) = sulfate
  APS = 5'-adenylyl sulfate(2-)
  sulfate adenylyltransferase = any of Homologues of sulfate adenylyltransferase (LOC_OS03G53230.1), APS2
  Homologues of sulfate adenylyltransferase (LOC_OS03G53230.1) = any of APS4, APS1, APS3

Participating genes (4): APS1, APS2, APS3, APS4

These steps make up the pathway: Sulfate activation for sulfonation
Plant Reactome R-ATH-1119529; GO: 3'-phosphoadenosine 5'-phosphosulfate biosynthetic process (GO:0050428)

Part of: Inorganic nutrients metabolism